Taurine biosynthesis in Piprites chloris

Class: Organosulfur biosynthesis. Proteins placed by automatic annotation (unreviewed entries).

Sub-pathway: hypotaurine from L-cysteine
Step 1 of 2: cysteine dioxygenase (EC 1.13.11.20). Genes: Cdo1 (PIPCHL_R07489, A0A7L0JA29)
  L-cysteine + O2 = 3-sulfino-L-alanine + H(+) [RHEA:20441]
